Galactose metabolism in Schaalia meyeri
Subsystem of 52773.3 (emmamglass/PATHGENN), a genome-scale metabolic model of Schaalia meyeri. It holds 13 reactions and 13 genes.
The model file names no subsystems; reactions are grouped by the subsystem or pathway that their identifiers have in BiGG, VMH, KEGG or MetaCyc, so a group may be only a fragment of its pathway.
The model names genes by KEGG entries, such as age:AA314_04964. These are probably homologs, not this organism's own genes.

1. Galactose Oxidase, EC 1.1.3.9
   O2 + Galactose + H2O → H2O2 + D-Galactonate + H+  (cytosol)
   Genes: age:AA314_04964

2. Sucrose Alpha-Glucohydrolase, EC 3.2.1.10, 3.2.1.20, 3.2.1.26
   H2O + Sucrose ⇌ D-Fructose + ALPHA-D-GLUCOSE  (cytosol)
   Genes: amy:ADJ76_06270 or amy:ADJ76_05820 or amy:ADJ76_00480

3. Stachyose Fructohydrolase, EC 3.2.1.26
   Stachyose + H2O ⇌ Manninotriose + D-Fructose  (cytosol)
   Genes: amy:ADJ76_05820

4. Raffinose Fructohydrolase, EC 3.2.1.26
   Melitose + H2O ⇌ Melibiose + D-Fructose  (cytosol)
   Genes: amy:ADJ76_05820

5. Lactose galactohydrolase, EC 3.2.1.108
   beta-Lactose + H2O ⇌ beta D-Galactose + ALPHA-D-GLUCOSE  (cytosol)
   Genes: amy:ADJ76_06880 or alus:STSP2_02529 or amy:ADJ76_00520

6. 4-epimerase, EC 5.1.3.2
   UDP-glucose ⇌ UDP-galactose  (cytosol)
   Genes: amy:ADJ76_01305 or amy:ADJ76_05295

7. UDP-D-galactopyranose furanomutase, EC 5.4.99.9
   UDP-galactose ⇌ UDP-D-galacto-1,4-furanose  (cytosol)
   Genes: amy:ADJ76_03910

8. UDPglucose:alpha-D-galactose-1-phosphate uridylyltransferase, EC 2.7.7.12
   D-Galactose 1-phosphate + UDP-glucose ⇌ UDP-galactose + Glucose-1-phosphate  (cytosol)
   Genes: tna:CTN_1679

9. ATP:D-galactose 1-phosphotransferase, EC 2.7.1.6
   ATP + Galactose ⇌ ADP + H+ + D-Galactose 1-phosphate  (cytosol)
   Genes: amy:ADJ76_01025

10. CTP:D-Tagatose 6-phosphate 1-phosphotransferase, EC 2.7.1.11
   D-Tagatose 6-phosphate + CTP ⇌ D-Tagatose 1,6-biphosphate + H+ + CDP  (cytosol)
   Genes: amy:ADJ76_00810

11. ITP:D-Tagatose 6-phosphate 1-phosphotransferase, EC 2.7.1.11
   ITP + D-Tagatose 6-phosphate ⇌ H+ + IDP + D-Tagatose 1,6-biphosphate  (cytosol)
   Genes: amy:ADJ76_00810

12. UTP:D-Tagatose 6-phosphate 1-phosphotransferase, EC 2.7.1.11
   UTP + D-Tagatose 6-phosphate ⇌ UDP + H+ + D-Tagatose 1,6-biphosphate  (cytosol)
   Genes: amy:ADJ76_00810

13. ATP:D-tagatose-6-phosphate 1-phosphotransferase, EC 2.7.1.11, 2.7.1.144, 2.7.1.56
   ATP + D-Tagatose 6-phosphate ⇌ ADP + H+ + D-Tagatose 1,6-biphosphate  (cytosol)
   Genes: amy:ADJ76_00810